Organism: Trifolium pratense
Source: MapMan bin assignment (PLAZA 5.0)

Genes assigned to this bin (1):
- TPR.G22469

MapMan bin: Protein biosynthesis > organelle machinery > mitochondrial ribosome > large ribosomal subunit proteome > component mtRPL13
Identifier: 17.7.1.1.12
Parent bin: Protein biosynthesis > organelle machinery > mitochondrial ribosome > large ribosomal subunit proteome
